A KEGG organism pathway
Organism: Gluconobacter japonicus (Prokaryotes > Bacteria > Alphaproteobacteria > Gluconobacter)
The steps and any description are KEGG's general ones. This genome's genes are matched to them by orthology.
Only part of this genome's gene assignments is listed here.

Reactions
  Phenylpyruvate <=> L-Phenylalanine. L-Phenylalanine + 2-Oxoglutarate <=> Phenylpyruvate + L-Glutamate (R00694, EC 2.6.1.9). Catalysed by histidinol-phosphate aminotransferase: hisC (ACQW08_09595).

The pathway described above: Phenylalanine metabolism - Gluconobacter japonicus
KEGG pathway gjo00360
Class: Metabolism > Amino acid metabolism
